7,8-dihydroneopterin triphosphate biosynthesis in Pachyramphus minor

Class: Cofactor biosynthesis. Proteins placed by automatic annotation (unreviewed entries).

Sub-pathway: 7,8-dihydroneopterin triphosphate from GTP
Step 1 of 1: GTP cyclohydrolase I (EC 3.5.4.16). Genes: Gch1 (PACMIN_R05343, A0A7K5D116)
  GTP + H2O = 7,8-dihydroneopterin 3'-triphosphate + formate + H(+) [RHEA:17473]
